Organism: Aquilegia oxysepala
Source: MapMan bin assignment (PLAZA 5.0)

Exosome complex (30):
Aqoxy1G00536 Aqoxy1G00722 Aqoxy1G01544 Aqoxy1G01609 Aqoxy1G02138 Aqoxy1G02297 Aqoxy1G03258 Aqoxy2G00589 Aqoxy2G00826 Aqoxy2G01045 Aqoxy2G02875 Aqoxy2G03197 Aqoxy3G00424 Aqoxy3G01032 Aqoxy3G01154 Aqoxy4G00819 Aqoxy4G02593 Aqoxy5G00096 Aqoxy5G00267 Aqoxy5G01863 Aqoxy5G02347 Aqoxy5G03197 Aqoxy6G00305 Aqoxy6G01571 Aqoxy6G02767
Aqoxy7G00205 Aqoxy7G01494 Aqoxy7G02538 Aqoxy7G02671 Aqoxy7G03996

MRNA deadenylation-dependent decay (27):
Aqoxy2G01053, Aqoxy2G00568, Aqoxy4G03171, Aqoxy4G02323, Aqoxy7G00778, Aqoxy7G00419, Aqoxy3G00101, Aqoxy2G03390, Aqoxy6G02487, Aqoxy1G00101, Aqoxy1G02388, Aqoxy1G01467, Aqoxy1G00068, Aqoxy6G02523, Aqoxy5G00471, Aqoxy2G00048, Aqoxy7G00366, Aqoxy1G04266, Aqoxy5G01915, Aqoxy5G01914, Aqoxy3G00374, Aqoxy2G01017, Aqoxy279s005, Aqoxy4G02720, Aqoxy4G02691,
Aqoxy6G02458, Aqoxy5G01889

Non-canonical decapping and decay (3):
Aqoxy1G00694, Aqoxy3G02576, Aqoxy5G01764

MapMan bin: RNA processing > RNA surveillance
Identifier: 16.4
Parent bin: RNA processing
Child terms with annotated genes: RNA processing > RNA surveillance > exosome complex (30); RNA processing > RNA surveillance > mRNA deadenylation-dependent decay (27); RNA processing > RNA surveillance > non-canonical RNA decapping and decay (3)
